MapMan bin: External stimuli response > temperature > heat response > monogalactosyldiacylglycerol lipase (HIL1)
Species: Musa acuminata
Database: MapMan bin assignment (PLAZA 5.0)
Identifier: 26.4.2.2
Parent bin: External stimuli response > temperature > heat response

Genes assigned to this bin (1):
- Ma04_g23270
